Peptidoglycan recycling in Paraglaciecola hydrolytica

Class: Cell wall biogenesis. Proteins placed by automatic annotation (unreviewed entries).

Member: anhydro-N-acetylmuramic acid kinase (EC 2.7.1.170). Genes: anmK (AX660_14095, A0A136A209)
  1,6-anhydro-N-acetyl-beta-muramate + ATP + H2O = N-acetyl-D-muramate 6-phosphate + ADP + H(+) [RHEA:24952]
Member: N-acetylmuramic acid 6-phosphate etherase (EC 4.2.1.126). Genes: murQ (AX660_08655, A0A136A4B0)
  N-acetyl-D-muramate 6-phosphate + H2O = N-acetyl-D-glucosamine 6-phosphate + (R)-lactate [RHEA:26410]
Member: UDP-N-acetylmuramate L-alanyl-gamma-D-glutamyl-meso-2,6-diaminoheptanedioate ligase (EC 6.3.2.45). Genes: mpl (AX660_09620, A0A136A4S4)
  UDP-N-acetyl-alpha-D-muramate + L-alanyl-gamma-D-glutamyl-meso-2,6-diaminopimelate + ATP = UDP-N-acetyl-alpha-D-muramoyl-L-alanyl-gamma-D-glutamyl-meso-2,6-diaminopimelate + ADP + phosphate + H(+) [RHEA:29563]
Other members. Genes: nagZ (AX660_04995, A0A136A6N5)
